Pathway: Tyrosine metabolism - Pendulispora rubella
KEGG pathway prue00350
Organism: Pendulispora rubella (Prokaryotes > Bacteria > Myxococcota > Pendulispora)
The steps and any description are KEGG's general ones. This genome's genes are matched to them by orthology.
Class: Metabolism > Amino acid metabolism

## Tyrosine degradation, tyrosine => homogentisate (module M00044, partly present)
Step 1: L-Tyrosine <=> 3-(4-Hydroxyphenyl)pyruvate. L-Tyrosine + 2-Oxoglutarate <=> 3-(4-Hydroxyphenyl)pyruvate + L-Glutamate (R00734, EC 2.6.1.1, 2.6.1.9). Catalysed by aspartate aminotransferase: LVJ94_08480, LVJ94_30080, LVJ94_44325; histidinol-phosphate aminotransferase: LVJ94_30645.
Step 2: 3-(4-Hydroxyphenyl)pyruvate => Homogentisate. 3-(4-Hydroxyphenyl)pyruvate + Oxygen <=> Homogentisate + CO2 (R02521, EC 1.13.11.27). Catalysed by 4-hydroxyphenylpyruvate dioxygenase: LVJ94_42625.
Step 3: Homogentisate => 4-Maleylacetoacetate. Homogentisate + Oxygen <=> 4-Maleylacetoacetate (R02519, EC 1.13.11.5). Catalysed by homogentisate 1,2-dioxygenase: LVJ94_42620.
Step 4: 4-Maleylacetoacetate <=> 4-Fumarylacetoacetate (R03181, EC 5.2.1.2). Catalysed by maleylacetoacetate isomerase: maiA (LVJ94_24520), maiA (LVJ94_49865).
Step 5: 4-Fumarylacetoacetate => Acetoacetate + Fumarate. Reaction R01364. No gene is listed for this step.

## Further reactions
- 2-Hydroxy-5-carboxymethylmuconate semialdehyde <=> 5-Carboxymethyl-2-hydroxymuconate. 2-Hydroxy-5-carboxymethylmuconate semialdehyde + NAD+ + H2O <=> 5-Carboxymethyl-2-hydroxymuconate + NADH + H+ (R04418, EC 1.2.1.60). Catalysed by 5-carboxymethyl-2-hydroxymuconic-semialdehyde dehydrogenase: LVJ94_46815.
- 3,4-Dihydroxy-L-phenylalanine => Dopamine. 3,4-Dihydroxy-L-phenylalanine <=> Dopamine + CO2 (R02080, EC 4.1.1.28). Catalysed by aromatic-L-amino-acid/L-tryptophan decarboxylase: LVJ94_08110, LVJ94_10520, LVJ94_46855.
- L-Tyrosine <=> Phenol. L-Tyrosine + H2O <=> Phenol + Pyruvate + Ammonia (R00728, EC 4.1.99.2). Catalysed by tyrosine phenol-lyase: LVJ94_49620.
- L-Tyrosine => Tyramine. L-Tyrosine <=> Tyramine + CO2 (R00736, EC 4.1.1.28). Catalysed by aromatic-L-amino-acid/L-tryptophan decarboxylase: LVJ94_08110, LVJ94_10520, LVJ94_46855.
- Tyramine => 4-Hydroxyphenylacetaldehyde. Tyramine + H2O + Oxygen <=> 4-Hydroxyphenylacetaldehyde + Ammonia + Hydrogen peroxide (R02382, EC 1.4.3.21, 1.4.3.4). Catalysed by monoamine oxidase: LVJ94_06200, LVJ94_14880, LVJ94_25605, LVJ94_27820, LVJ94_51355; primary-amine oxidase: LVJ94_50745.
- Succinate semialdehyde => Succinate. Succinate semialdehyde + NAD+ + H2O <=> Succinate + NADH + H+ (R00713, EC 1.2.1.16). Catalysed by succinate-semialdehyde dehydrogenase / glutarate-semialdehyde dehydrogenase: LVJ94_02405, LVJ94_48060, LVJ94_49230.
- Succinate semialdehyde => Succinate. Succinate semialdehyde + NADP+ + H2O <=> Succinate + NADPH + H+ (R00714, EC 1.2.1.16, 1.2.1.79). Catalysed by succinate-semialdehyde dehydrogenase / glutarate-semialdehyde dehydrogenase: LVJ94_02405, LVJ94_48060, LVJ94_49230.
- Dopamine => 3,4-Dihydroxyphenylacetaldehyde. Dopamine + H2O + Oxygen <=> 3,4-Dihydroxyphenylacetaldehyde + Ammonia + Hydrogen peroxide (R04300, EC 1.4.3.21, 1.4.3.4). Catalysed by monoamine oxidase: LVJ94_06200, LVJ94_14880, LVJ94_25605, LVJ94_27820, LVJ94_51355; primary-amine oxidase: LVJ94_50745.
- 3-Methoxytyramine => 3-Methoxy-4-hydroxyphenylacetaldehyde. 3-Methoxytyramine + H2O + Oxygen <=> 3-Methoxy-4-hydroxyphenylacetaldehyde + Hydrogen peroxide + Ammonia (R04890, EC 1.4.3.4). Catalysed by monoamine oxidase: LVJ94_06200, LVJ94_14880, LVJ94_25605, LVJ94_27820, LVJ94_51355.
- L-Noradrenaline => 3,4-Dihydroxymandelaldehyde. L-Noradrenaline + H2O + Oxygen <=> 3,4-Dihydroxymandelaldehyde + Ammonia + Hydrogen peroxide (R02532, EC 1.4.3.4). Catalysed by monoamine oxidase: LVJ94_06200, LVJ94_14880, LVJ94_25605, LVJ94_27820, LVJ94_51355.
- L-Normetanephrine => 3-Methoxy-4-hydroxyphenylglycolaldehyde. L-Normetanephrine + H2O + Oxygen <=> 3-Methoxy-4-hydroxyphenylglycolaldehyde + Ammonia + Hydrogen peroxide (R04893, EC 1.4.3.4). Catalysed by monoamine oxidase: LVJ94_06200, LVJ94_14880, LVJ94_25605, LVJ94_27820, LVJ94_51355.
- L-Adrenaline => 3,4-Dihydroxymandelaldehyde. L-Adrenaline + H2O + Oxygen <=> 3,4-Dihydroxymandelaldehyde + Methylamine + Hydrogen peroxide (R02919, EC 1.4.3.4). Catalysed by monoamine oxidase: LVJ94_06200, LVJ94_14880, LVJ94_25605, LVJ94_27820, LVJ94_51355.
- L-Metanephrine => 3-Methoxy-4-hydroxyphenylglycolaldehyde. L-Metanephrine + H2O + Oxygen <=> 3-Methoxy-4-hydroxyphenylglycolaldehyde + Hydrogen peroxide + Methylamine (R04894, EC 1.4.3.4). Catalysed by monoamine oxidase: LVJ94_06200, LVJ94_14880, LVJ94_25605, LVJ94_27820, LVJ94_51355.
- 3,4-Dihydroxyphenylethyleneglycol <=> 3,4-Dihydroxymandelaldehyde. 3,4-Dihydroxyphenylethyleneglycol + NAD+ <=> 3,4-Dihydroxymandelaldehyde + NADH + H+ (R04880, EC 1.1.1.1). Catalysed by alcohol dehydrogenase: LVJ94_27955; S-(hydroxymethyl)glutathione dehydrogenase / alcohol dehydrogenase: LVJ94_09045; alcohol dehydrogenase, propanol-preferring: LVJ94_13415.
